Organism: Saccharomonospora viridis DSM 43017. Proteins placed by automatic annotation (unreviewed entries).

Sub-pathway: FAD from FMN
Step 1 of 1: FAD synthase (EC 2.7.7.2); riboflavin kinase (EC 2.7.1.26). Genes: Svir_14650 (C7MQV9)
  FMN + ATP + H(+) = FAD + diphosphate [RHEA:17237]
  riboflavin + ATP = FMN + ADP + H(+) [RHEA:14357]

Pathway: FAD biosynthesis (cofactor biosynthesis) in Saccharomonospora viridis DSM 43017.
